Organism: Zea mays Ki3
Source: MaizeGDB_E2P2_Ki3 E2P2 pathway table (computationally predicted pathway/genome database)

Reactions in order:
1. S-adenosyl-L-methionine + L-methionine => S-adenosyl-L-homocysteine + S-methyl-L-methionine (EC 2.1.1.12)
   enzyme: methionine S-methyltransferase, encoded by Zm00029ab371560
   follows step 2
2. L-homocysteine + S-methyl-L-methionine => 2 L-methionine + H+ (EC 2.1.1.10)
   enzyme: homocysteine S-methyltransferase, encoded by Zm00029ab032480, Zm00029ab140430, Zm00029ab157040, Zm00029ab416940

Genes (5): Zm00029ab371560, Zm00029ab032480, Zm00029ab140430, Zm00029ab157040, Zm00029ab416940

Pathway name: S-methyl-L-methionine cycle

Identifier: PWY-5441
Synonyms: SMM cycle
Pathway class: L-methionine Salvage
Evidence in the reference record: experimental
References: PMID 12692340, 10747987

Summary (from the reference record of this pathway):
S-methylmethionine (SMM) is synthesized from methionine by methionine S-methyltransferase (MMT), a unique enzyme to plants. SMM has been hypothesized to be an essential methyl donor or transport form of sulfur. These remain to be tested. The SMM cycle has been hypothesized to rectify overshoots in the conversion of free methionine required for protein biosynthesis to adenosylmethionine in the SAM cycle (S-adenosyl-L-methionine cycle II) by providing a way to convert the methionine moiety locked up in adenosylmethionine back to free methionine. Alternatively, the SMM cycle has been hypothesized to regulate the cellular adenosylmethionine level hence the methylation ratio. Characterization of an Arabidopsis MMT knock-out mutant, which has a significant higher level of adenosylmethionine content and unaltered free methionine pool, indicates the SMM cycle contributes to regulation of cellular methylation ratio rather than preventing depletion of free methionine. SMM cycle operates through out the plant, and consumes one-half of the adenosylmethionine produced in the Arabidopsis leaves.
